Organism: Rattus norvegicus (translated from human by orthology)
Evidence: text mining, prediction, high-throughput screens or automatic expansion of pathway diagrams; not curated as such by hand

Text-mined or predicted regulation:
- Transcription factors without a cited paper, each regulates transcription of [this gene product]: A6JL60 [ENCODE-proximal]; Egr1, Hnf4a [PAZAR, DoRothEA confidence D]; Ets1 [HOCOMOCO, PAZAR, DoRothEA confidence C]; Irf9 [ReMap, DoRothEA confidence D]

Target: Ube4a
Identifier: F1M9N5